Organism: Streptomyces bingchenggensis BCW-1. Proteins placed by automatic annotation (unreviewed entries).

Sub-pathway: cob(II)yrinate a,c-diamide from precorrin-2 (aerobic route)
Step 9 of 10: hydrogenobyrinic acid a,c-diamide synthase (glutamine-hydrolyzing) (EC 6.3.5.9). Genes: cobB (SBI_08141, D7CI81)
  hydrogenobyrinate + 2 L-glutamine + 2 ATP + 2 H2O = hydrogenobyrinate a,c-diamide + 2 L-glutamate + 2 ADP + 2 phosphate + 2 H(+) [RHEA:12544]

Sub-pathway: cob(II)yrinate a,c-diamide from sirohydrochlorin (anaerobic route)
Step 6 of 10: cobalt-precorrin-5B (C(1))-methyltransferase (EC 2.1.1.195). Genes: cbiD (SBI_01769, D7CH55)
  Co-precorrin-5B + S-adenosyl-L-methionine = Co-precorrin-6A + S-adenosyl-L-homocysteine [RHEA:26285]

Sub-pathway: adenosylcobalamin from cob(II)yrinate a,c-diamide
Step 2 of 7: corrinoid adenosyltransferase (EC 2.5.1.17). Genes: SBI_03770 (D7CFY3)
  2 cob(II)yrinate a,c diamide + reduced [electron-transfer flavoprotein] + 2 ATP = 2 adenosylcob(III)yrinate a,c-diamide + 2 triphosphate + oxidized [electron-transfer flavoprotein] + 3 H(+) [RHEA:11528]
  2 cob(II)alamin + reduced [electron-transfer flavoprotein] + 2 ATP = 2 adenosylcob(III)alamin + 2 triphosphate + oxidized [electron-transfer flavoprotein] + 3 H(+) [RHEA:28671]
Step 5 of 7: adenosylcobinamide-phosphate guanylyltransferase (EC 2.7.7.62); adenosylcobinamide kinase (EC 2.7.1.156). Genes: SBI_07797 (D7CD70)
  adenosylcob(III)inamide phosphate + GTP + H(+) = adenosylcob(III)inamide-GDP + diphosphate [RHEA:22712]
  adenosylcob(III)inamide + ATP = adenosylcob(III)inamide phosphate + ADP + H(+) [RHEA:15769]
  adenosylcob(III)inamide + GTP = adenosylcob(III)inamide phosphate + GDP + H(+) [RHEA:15765]
Step 7 of 7: adenosylcobinamide-GDP ribazoletransferase (EC 2.7.8.26). Genes: cobU (SBI_07792, D7CD65)
  alpha-ribazole + adenosylcob(III)inamide-GDP = adenosylcob(III)alamin + GMP + H(+) [RHEA:16049]
  alpha-ribazole 5'-phosphate + adenosylcob(III)inamide-GDP = adenosylcob(III)alamin 5'-phosphate + GMP + H(+) [RHEA:23560]

Not placed at a step:
Other members. Genes: SBI_02450 (D7BX26), cobH (SBI_01766, D7CH52), SBI_01767 (D7CH53), SBI_01768 (D7CH54), SBI_01770 (D7CH56), SBI_01771 (D7CH57), cobQ (SBI_08144, D7CI84), cobD (SBI_08145, D7CI85)

Pathway: adenosylcobalamin biosynthesis (cofactor biosynthesis) in Streptomyces bingchenggensis BCW-1.
